A KEGG organism pathway
Organism: Spirosoma sp. KCTC 42546 (Prokaryotes > Bacteria > Bacteroidota > Spirosoma)
The steps and any description are KEGG's general ones. This genome's genes are matched to them by orthology.
Only part of this genome's gene assignments is listed here.

## Reaction sequence 1
(1) Pantothenate => D-4'-Phosphopantothenate. ATP + Pantothenate <=> ADP + D-4'-Phosphopantothenate (R03018, EC 2.7.1.33). Catalysed by type III pantothenate kinase: EXU85_11220, EXU85_25530.
(2) D-4'-Phosphopantothenate => (R)-4'-Phosphopantothenoyl-L-cysteine. CTP + D-4'-Phosphopantothenate + L-Cysteine <=> CMP + Diphosphate + (R)-4'-Phosphopantothenoyl-L-cysteine (R04231, EC 6.3.2.5). Catalysed by phosphopantothenoylcysteine decarboxylase / phosphopantothenate---cysteine ligase: EXU85_02680, coaBC (EXU85_11260).
(3) (R)-4'-Phosphopantothenoyl-L-cysteine => Pantetheine 4'-phosphate. (R)-4'-Phosphopantothenoyl-L-cysteine <=> Pantetheine 4'-phosphate + CO2 (R03269, EC 4.1.1.36). Catalysed by phosphopantothenoylcysteine decarboxylase / phosphopantothenate---cysteine ligase: EXU85_02680, coaBC.
(4) Pantetheine 4'-phosphate <=> Dephospho-CoA. ATP + Pantetheine 4'-phosphate <=> Diphosphate + Dephospho-CoA (R03035, EC 2.7.7.3). Catalysed by pantetheine-phosphate adenylyltransferase: coaD (EXU85_12205).
(5) Dephospho-CoA => CoA. ATP + Dephospho-CoA <=> ADP + CoA (R00130, EC 2.7.1.24). Catalysed by dephospho-CoA kinase: coaE (EXU85_06410).

## Reaction sequence 2
(1) Uracil <=> 5,6-Dihydrouracil. 5,6-Dihydrouracil + NAD+ <=> Uracil + NADH + H+ (R00977, EC 1.3.1.1). Catalysed by dihydropyrimidine dehydrogenase (NAD+) subunit PreT: EXU85_15855; dihydropyrimidine dehydrogenase (NAD+) subunit PreA: preA (EXU85_15850).
(2) 5,6-Dihydrouracil => 3-Ureidopropionate. 5,6-Dihydrouracil + H2O <=> 3-Ureidopropionate (R02269, EC 3.5.2.2). Catalysed by dihydropyrimidinase: hydA (EXU85_15865).
(3) 3-Ureidopropionate => beta-Alanine. 3-Ureidopropionate + H2O <=> beta-Alanine + CO2 + Ammonia (R00905, EC 3.5.1.6). Catalysed by beta-ureidopropionase: EXU85_15860; beta-ureidopropionase / N-carbamoyl-L-amino-acid hydrolase: EXU85_16150.
(4) New starting compound: Thymine => (R)-5,6-Dihydrothymine. (R)-5,6-Dihydrothymine + NAD+ <=> Thymine + NADH + H+ (R11026, EC 1.3.1.1). Catalysed by dihydropyrimidine dehydrogenase (NAD+) subunit PreT: EXU85_15855; dihydropyrimidine dehydrogenase (NAD+) subunit PreA: preA.
(5) (R)-5,6-Dihydrothymine => (R)-3-Ureidoisobutyrate. (R)-5,6-Dihydrothymine + H2O <=> (R)-3-Ureidoisobutyrate (R03055, EC 3.5.2.2). Catalysed by dihydropyrimidinase: hydA.
(6) (R)-3-Ureidoisobutyrate => (R)-3-Amino-2-methylpropanoate. (R)-3-Ureidoisobutyrate + H2O <=> (R)-3-Amino-2-methylpropanoate + CO2 + Ammonia (R04666, EC 3.5.1.6). Catalysed by beta-ureidopropionase: EXU85_15860; beta-ureidopropionase / N-carbamoyl-L-amino-acid hydrolase: EXU85_16150.

## Reaction sequence 3 (genes listed for only part of it)
(1) L-Valine <=> 3-Methyl-2-oxobutanoic acid. L-Valine + 2-Oxoglutarate <=> 3-Methyl-2-oxobutanoic acid + L-Glutamate (R01214, EC 2.6.1.42). Catalysed by branched-chain amino acid aminotransferase: EXU85_15250.
(2) 3-Methyl-2-oxobutanoic acid => 2-Dehydropantoate. 5,10-Methylenetetrahydrofolate + 3-Methyl-2-oxobutanoic acid + H2O <=> Tetrahydrofolate + 2-Dehydropantoate (R01226, EC 2.1.2.11). Catalysed by 3-methyl-2-oxobutanoate hydroxymethyltransferase: panB (EXU85_05625).
(3) 2-Dehydropantoate <=> (R)-Pantoate. Reaction R02472.
(4) New starting compound: L-Aspartate => beta-Alanine. Reaction R00489.
(5) (R)-Pantoate + beta-Alanine => Pantothenate. ATP + (R)-Pantoate + beta-Alanine <=> AMP + Diphosphate + Pantothenate (R02473, EC 6.3.2.1). Catalysed by pantoate--beta-alanine ligase: EXU85_29185.

## Further reactions
- 3-Aminopropanal => beta-Alanine. 3-Aminopropanal + NAD+ + H2O <=> beta-Alanine + NADH + H+ (R00904, EC 1.2.1.3). Catalysed by aldehyde dehydrogenase (NAD+): EXU85_17995.
- CoA + Apo-[acyl-carrier protein] => Acyl-carrier protein + Adenosine 3',5'-bisphosphate. CoA + Apo-[acyl-carrier protein] <=> Adenosine 3',5'-bisphosphate + Acyl-carrier protein (R01625, EC 2.7.8.-). Catalysed by 4'-phosphopantetheinyl transferase: EXU85_02165.
- Acyl-carrier protein => Pantetheine 4'-phosphate + Apo-[acyl-carrier protein]. Acyl-carrier protein + H2O <=> Pantetheine 4'-phosphate + Apo-[acyl-carrier protein] (R01623, EC 3.1.4.14). Catalysed by acyl carrier protein phosphodiesterase: EXU85_15560.
- Pyruvate => (S)-2-Acetolactate. (S)-2-Acetolactate + CO2 <=> 2 Pyruvate (R00226, EC 2.2.1.6). Catalysed by acetolactate synthase I/II/III large subunit: ilvB (EXU85_03105); acetolactate synthase I/III small subunit: ilvN (EXU85_03100).
- (S)-2-Acetolactate => (R)-2,3-Dihydroxy-3-methylbutanoate. (R)-2,3-Dihydroxy-3-methylbutanoate + NADP+ <=> (S)-2-Acetolactate + NADPH + H+ (R04439, EC 1.1.1.86). Catalysed by ketol-acid reductoisomerase: ilvC (EXU85_03090).
- (R)-2,3-Dihydroxy-3-methylbutanoate => 3-Methyl-2-oxobutanoic acid. (R)-2,3-Dihydroxy-3-methylbutanoate <=> 3-Methyl-2-oxobutanoic acid + H2O (R04441, EC 4.2.1.9). Catalysed by dihydroxy-acid dehydratase: ilvD (EXU85_03120).
- Pantetheine => Pantetheine 4'-phosphate. ATP + Pantetheine <=> ADP + Pantetheine 4'-phosphate (R02971, EC 2.7.1.33). Catalysed by type III pantothenate kinase: EXU85_11220, EXU85_25530.
- N-((R)-Pantothenoyl)-L-cysteine => (R)-4'-Phosphopantothenoyl-L-cysteine. ATP + N-((R)-Pantothenoyl)-L-cysteine <=> ADP + (R)-4'-Phosphopantothenoyl-L-cysteine (R04391, EC 2.7.1.33). Catalysed by type III pantothenate kinase: EXU85_11220, EXU85_25530.

Name of this pathway: Pantothenate and CoA biosynthesis - Spirosoma sp. KCTC 42546
KEGG pathway spik00770
Class: Metabolism > Metabolism of cofactors and vitamins

## Modules complete in this genome
- Valine/isoleucine biosynthesis, pyruvate => valine / 2-oxobutanoate => isoleucine (M00019)
- Pyrimidine degradation, uracil => beta-alanine, thymine => 3-aminoisobutanoate (M00046)
- Coenzyme A biosynthesis, pantothenate => CoA (M00120)
